Protein homeostasis > ubiquitin-proteasome system > ubiquitin-fold protein conjugation > ubiquitin conjugation (ubiquitylation) > polyubiquitination > Ubc13-Uev1 conjugating E2 complex
Panicum hallii, MapMan bin assignment (PLAZA 5.0)

Identifier: 19.2.2.1.5.1
Parent bin: Protein homeostasis > ubiquitin-proteasome system > ubiquitin-fold protein conjugation > ubiquitin conjugation (ubiquitylation) > polyubiquitination
Child terms with annotated genes: Protein homeostasis > ubiquitin-proteasome system > ubiquitin-fold protein conjugation > ubiquitin conjugation (ubiquitylation) > polyubiquitination > Ubc13-Uev1 conjugating E2 complex > component Ubc13 (2); Protein homeostasis > ubiquitin-proteasome system > ubiquitin-fold protein conjugation > ubiquitin conjugation (ubiquitylation) > polyubiquitination > Ubc13-Uev1 conjugating E2 complex > component Uev1 (4)

Protein homeostasis > ubiquitin-proteasome system > ubiquitin-fold protein conjugation > ubiquitin conjugation (ubiquitylation) > polyubiquitination > Ubc13-Uev1 conjugating E2 complex > component Ubc13 (2):
- Pahal.3G250900
- Pahal.5G096400

Protein homeostasis > ubiquitin-proteasome system > ubiquitin-fold protein conjugation > ubiquitin conjugation (ubiquitylation) > polyubiquitination > Ubc13-Uev1 conjugating E2 complex > component Uev1 (4):
- Pahal.1G132900
- Pahal.2G212400
- Pahal.7G343800
- Pahal.9G116450
